Organism: Glycine soja
Source: PlantRegMap (part 3 of 4)
Method: promoter scan with the factor's binding motif, no further support

Genes with the motif in their promoter, continued:
glysoja_024723, glysoja_024726, glysoja_024729, glysoja_024742, glysoja_024754, glysoja_024761, glysoja_024789, glysoja_024806, glysoja_024816, glysoja_024820, glysoja_024838, glysoja_024842, glysoja_024853, glysoja_024874, glysoja_024890, glysoja_024892, glysoja_024895, glysoja_024898, glysoja_024903, glysoja_024916, glysoja_024942, glysoja_024951, glysoja_024960, glysoja_024968, glysoja_024972,
glysoja_024985, glysoja_024991, glysoja_024993, glysoja_024994, glysoja_024996, glysoja_024997, glysoja_025031, glysoja_025040, glysoja_025042, glysoja_025044, glysoja_025046, glysoja_025049, glysoja_025067, glysoja_025071, glysoja_025079, glysoja_025082, glysoja_025090, glysoja_025094, glysoja_025100, glysoja_025125, glysoja_025129, glysoja_025130, glysoja_025152, glysoja_025162, glysoja_025164,
glysoja_025186, glysoja_025213, glysoja_025214, glysoja_025215, glysoja_025230, glysoja_025245, glysoja_025252, glysoja_025268, glysoja_025306, glysoja_025314, glysoja_025321, glysoja_025324, glysoja_025327, glysoja_025330, glysoja_025348, glysoja_025351, glysoja_025356, glysoja_025358, glysoja_025377, glysoja_025380, glysoja_025381, glysoja_025387, glysoja_025392, glysoja_025395, glysoja_025409,
glysoja_025429, glysoja_025434, glysoja_025435, glysoja_025442, glysoja_025449, glysoja_025456, glysoja_025471, glysoja_025489, glysoja_025506, glysoja_025525, glysoja_025544, glysoja_025548, glysoja_025551, glysoja_025605, glysoja_025607, glysoja_025617, glysoja_025619, glysoja_025625, glysoja_025629, glysoja_025633, glysoja_025637, glysoja_025655, glysoja_025657, glysoja_025665, glysoja_025667,
glysoja_025670, glysoja_025673, glysoja_025681, glysoja_025688, glysoja_025692, glysoja_025693, glysoja_025711, glysoja_025724, glysoja_025734, glysoja_025735, glysoja_025737, glysoja_025739, glysoja_025747, glysoja_025756, glysoja_025767, glysoja_025802, glysoja_025809, glysoja_025814, glysoja_025821, glysoja_025822, glysoja_025823, glysoja_025826, glysoja_025828, glysoja_025835, glysoja_025842,
glysoja_025851, glysoja_025855, glysoja_025889, glysoja_025893, glysoja_025905, glysoja_025909, glysoja_025913, glysoja_025914, glysoja_025915, glysoja_025937, glysoja_025941, glysoja_025942, glysoja_025945, glysoja_025952, glysoja_025955, glysoja_025957, glysoja_025962, glysoja_025970, glysoja_025974, glysoja_025975, glysoja_025998, glysoja_025999, glysoja_026002, glysoja_026009, glysoja_026012,
glysoja_026024, glysoja_026037, glysoja_026039, glysoja_026055, glysoja_026060, glysoja_026061, glysoja_026062, glysoja_026070, glysoja_026072, glysoja_026073, glysoja_026086, glysoja_026090, glysoja_026095, glysoja_026100, glysoja_026108, glysoja_026113, glysoja_026139, glysoja_026155, glysoja_026171, glysoja_026173, glysoja_026175, glysoja_026176, glysoja_026184, glysoja_026188, glysoja_026190,
glysoja_026192, glysoja_026195, glysoja_026197, glysoja_026201, glysoja_026203, glysoja_026205, glysoja_026206, glysoja_026216, glysoja_026229, glysoja_026230, glysoja_026269, glysoja_026278, glysoja_026282, glysoja_026294, glysoja_026298, glysoja_026308, glysoja_026312, glysoja_026318, glysoja_026322, glysoja_026324, glysoja_026325, glysoja_026328, glysoja_026332, glysoja_026341, glysoja_026367,
glysoja_026371, glysoja_026388, glysoja_026396, glysoja_026401, glysoja_026411, glysoja_026425, glysoja_026426, glysoja_026431, glysoja_026434, glysoja_026435, glysoja_026440, glysoja_026456, glysoja_026457, glysoja_026463, glysoja_026464, glysoja_026465, glysoja_026469, glysoja_026473, glysoja_026478, glysoja_026479, glysoja_026487, glysoja_026491, glysoja_026494, glysoja_026509, glysoja_026514,
glysoja_026519, glysoja_026524, glysoja_026525, glysoja_026531, glysoja_026544, glysoja_026557, glysoja_026561, glysoja_026563, glysoja_026569, glysoja_026581, glysoja_026596, glysoja_026608, glysoja_026625, glysoja_026630, glysoja_026639, glysoja_026640, glysoja_026649, glysoja_026656, glysoja_026661, glysoja_026668, glysoja_026669, glysoja_026681, glysoja_026683, glysoja_026687, glysoja_026688,
glysoja_026690, glysoja_026700, glysoja_026709, glysoja_026714, glysoja_026722, glysoja_026723, glysoja_026724, glysoja_026728, glysoja_026753, glysoja_026755, glysoja_026757, glysoja_026761, glysoja_026768, glysoja_026772, glysoja_026773, glysoja_026778, glysoja_026779, glysoja_026784, glysoja_026788, glysoja_026795, glysoja_026805, glysoja_026810, glysoja_026813, glysoja_026816, glysoja_026826,
glysoja_026836, glysoja_026855, glysoja_026860, glysoja_026861, glysoja_026881, glysoja_026888, glysoja_026889, glysoja_026896, glysoja_026897, glysoja_026908, glysoja_026915, glysoja_026916, glysoja_026920, glysoja_026924, glysoja_026925, glysoja_026959, glysoja_026976, glysoja_026990, glysoja_026992, glysoja_026995, glysoja_027008, glysoja_027015, glysoja_027022, glysoja_027027, glysoja_027029,
glysoja_027030, glysoja_027065, glysoja_027069, glysoja_027084, glysoja_027085, glysoja_027090, glysoja_027091, glysoja_027093, glysoja_027096, glysoja_027105, glysoja_027107, glysoja_027111, glysoja_027116, glysoja_027119, glysoja_027120, glysoja_027121, glysoja_027140, glysoja_027143, glysoja_027153, glysoja_027154, glysoja_027155, glysoja_027157, glysoja_027158, glysoja_027159, glysoja_027168,
glysoja_027192, glysoja_027193, glysoja_027208, glysoja_027212, glysoja_027227, glysoja_027231, glysoja_027232, glysoja_027238, glysoja_027247, glysoja_027249, glysoja_027250, glysoja_027252, glysoja_027253, glysoja_027259, glysoja_027262, glysoja_027275, glysoja_027295, glysoja_027296, glysoja_027299, glysoja_027304, glysoja_027306, glysoja_027307, glysoja_027310, glysoja_027319, glysoja_027325,
glysoja_027326, glysoja_027327, glysoja_027332, glysoja_027337, glysoja_027343, glysoja_027350, glysoja_027354, glysoja_027361, glysoja_027368, glysoja_027375, glysoja_027378, glysoja_027390, glysoja_027401, glysoja_027404, glysoja_027405, glysoja_027426, glysoja_027466, glysoja_027468, glysoja_027485, glysoja_027491, glysoja_027496, glysoja_027497, glysoja_027499, glysoja_027504, glysoja_027512,
glysoja_027529, glysoja_027531, glysoja_027540, glysoja_027544, glysoja_027551, glysoja_027557, glysoja_027563, glysoja_027566, glysoja_027578, glysoja_027585, glysoja_027602, glysoja_027604, glysoja_027609, glysoja_027610, glysoja_027620, glysoja_027636, glysoja_027652, glysoja_027654, glysoja_027665, glysoja_027667, glysoja_027677, glysoja_027688, glysoja_027697, glysoja_027710, glysoja_027720,
glysoja_027729, glysoja_027740, glysoja_027747, glysoja_027752, glysoja_027753, glysoja_027767, glysoja_027778, glysoja_027787, glysoja_027788, glysoja_027789, glysoja_027805, glysoja_027822, glysoja_027826, glysoja_027828, glysoja_027835, glysoja_027842, glysoja_027845, glysoja_027855, glysoja_027863, glysoja_027864, glysoja_027868, glysoja_027874, glysoja_027905, glysoja_027906, glysoja_027919,
glysoja_027931, glysoja_027933, glysoja_027950, glysoja_027991, glysoja_028001, glysoja_028004, glysoja_028028, glysoja_028029, glysoja_028031, glysoja_028062, glysoja_028065, glysoja_028068, glysoja_028071, glysoja_028115, glysoja_028117, glysoja_028124, glysoja_028149, glysoja_028152, glysoja_028157, glysoja_028158, glysoja_028160, glysoja_028166, glysoja_028169, glysoja_028186, glysoja_028192,
glysoja_028194, glysoja_028196, glysoja_028207, glysoja_028208, glysoja_028209, glysoja_028210, glysoja_028214, glysoja_028221, glysoja_028226, glysoja_028227, glysoja_028230, glysoja_028241, glysoja_028245, glysoja_028246, glysoja_028248, glysoja_028269, glysoja_028272, glysoja_028282, glysoja_028286, glysoja_028306, glysoja_028317, glysoja_028324, glysoja_028326, glysoja_028330, glysoja_028338,
glysoja_028344, glysoja_028345, glysoja_028351, glysoja_028353, glysoja_028355, glysoja_028359, glysoja_028370, glysoja_028389, glysoja_028390, glysoja_028413, glysoja_028416, glysoja_028430, glysoja_028432, glysoja_028439, glysoja_028448, glysoja_028454, glysoja_028459, glysoja_028467, glysoja_028472, glysoja_028475, glysoja_028476, glysoja_028478, glysoja_028479, glysoja_028488, glysoja_028490,
glysoja_028512, glysoja_028514, glysoja_028532, glysoja_028535, glysoja_028574, glysoja_028584, glysoja_028604, glysoja_028607, glysoja_028618, glysoja_028624, glysoja_028628, glysoja_028631, glysoja_028642, glysoja_028649, glysoja_028655, glysoja_028659, glysoja_028665, glysoja_028675, glysoja_028702, glysoja_028712, glysoja_028732, glysoja_028751, glysoja_028752, glysoja_028759, glysoja_028760,
glysoja_028762, glysoja_028786, glysoja_028789, glysoja_028792, glysoja_028798, glysoja_028803, glysoja_028810, glysoja_028844, glysoja_028845, glysoja_028847, glysoja_028868, glysoja_028897, glysoja_028900, glysoja_028907, glysoja_028908, glysoja_028909, glysoja_028914, glysoja_028940, glysoja_028944, glysoja_028964, glysoja_028971, glysoja_028975, glysoja_028985, glysoja_028997, glysoja_028999,
glysoja_029000, glysoja_029001, glysoja_029019, glysoja_029032, glysoja_029038, glysoja_029049, glysoja_029052, glysoja_029053, glysoja_029072, glysoja_029079, glysoja_029080, glysoja_029081, glysoja_029091, glysoja_029095, glysoja_029097, glysoja_029098, glysoja_029104, glysoja_029110, glysoja_029114, glysoja_029138, glysoja_029139, glysoja_029145, glysoja_029149, glysoja_029153, glysoja_029158,
glysoja_029169, glysoja_029172, glysoja_029173, glysoja_029174, glysoja_029176, glysoja_029179, glysoja_029182, glysoja_029183, glysoja_029195, glysoja_029204, glysoja_029205, glysoja_029216, glysoja_029220, glysoja_029225, glysoja_029236, glysoja_029239, glysoja_029246, glysoja_029247, glysoja_029261, glysoja_029271, glysoja_029288, glysoja_029291, glysoja_029297, glysoja_029303, glysoja_029305,
glysoja_029311, glysoja_029312, glysoja_029324, glysoja_029334, glysoja_029338, glysoja_029341, glysoja_029345, glysoja_029347, glysoja_029358, glysoja_029365, glysoja_029371, glysoja_029378, glysoja_029380, glysoja_029400, glysoja_029418, glysoja_029426, glysoja_029447, glysoja_029452, glysoja_029453, glysoja_029467, glysoja_029468, glysoja_029471, glysoja_029472, glysoja_029497, glysoja_029501,
glysoja_029504, glysoja_029507, glysoja_029508, glysoja_029512, glysoja_029516, glysoja_029519, glysoja_029520, glysoja_029525, glysoja_029530, glysoja_029531, glysoja_029537, glysoja_029542, glysoja_029553, glysoja_029564, glysoja_029567, glysoja_029570, glysoja_029584, glysoja_029585, glysoja_029586, glysoja_029588, glysoja_029594, glysoja_029601, glysoja_029602, glysoja_029603, glysoja_029615,
glysoja_029625, glysoja_029629, glysoja_029631, glysoja_029639, glysoja_029640, glysoja_029646, glysoja_029674, glysoja_029680, glysoja_029683, glysoja_029690, glysoja_029702, glysoja_029709, glysoja_029733, glysoja_029737, glysoja_029740, glysoja_029747, glysoja_029753, glysoja_029758, glysoja_029765, glysoja_029770, glysoja_029781, glysoja_029785, glysoja_029786, glysoja_029789, glysoja_029804,
glysoja_029817, glysoja_029818, glysoja_029819, glysoja_029830, glysoja_029836, glysoja_029840, glysoja_029846, glysoja_029852, glysoja_029863, glysoja_029874, glysoja_029882, glysoja_029883, glysoja_029891, glysoja_029895, glysoja_029925, glysoja_029927, glysoja_029937, glysoja_029942, glysoja_029967, glysoja_029971, glysoja_029980, glysoja_029985, glysoja_029989, glysoja_029991, glysoja_030001,
glysoja_030013, glysoja_030016, glysoja_030034, glysoja_030043, glysoja_030046, glysoja_030067, glysoja_030078, glysoja_030087, glysoja_030115, glysoja_030122, glysoja_030130, glysoja_030136, glysoja_030144, glysoja_030149, glysoja_030152, glysoja_030207, glysoja_030241, glysoja_030242, glysoja_030243, glysoja_030244, glysoja_030248, glysoja_030254, glysoja_030262, glysoja_030266, glysoja_030269,
glysoja_030271, glysoja_030276, glysoja_030284, glysoja_030297, glysoja_030298, glysoja_030307, glysoja_030314, glysoja_030319, glysoja_030326, glysoja_030327, glysoja_030329, glysoja_030338, glysoja_030340, glysoja_030343, glysoja_030354, glysoja_030388, glysoja_030397, glysoja_030416, glysoja_030419, glysoja_030426, glysoja_030427, glysoja_030436, glysoja_030441, glysoja_030452, glysoja_030454,
glysoja_030460, glysoja_030461, glysoja_030474, glysoja_030475, glysoja_030480, glysoja_030485, glysoja_030499, glysoja_030504, glysoja_030532, glysoja_030533, glysoja_030538, glysoja_030556, glysoja_030574, glysoja_030582, glysoja_030603, glysoja_030607, glysoja_030608, glysoja_030610, glysoja_030620, glysoja_030623, glysoja_030628, glysoja_030631, glysoja_030633, glysoja_030647, glysoja_030648,
glysoja_030651, glysoja_030652, glysoja_030654, glysoja_030677, glysoja_030697, glysoja_030698, glysoja_030703, glysoja_030705, glysoja_030721, glysoja_030733, glysoja_030734, glysoja_030751, glysoja_030762, glysoja_030771, glysoja_030772, glysoja_030773, glysoja_030774, glysoja_030787, glysoja_030798, glysoja_030825, glysoja_030827, glysoja_030835, glysoja_030836, glysoja_030839, glysoja_030847,
glysoja_030855, glysoja_030866, glysoja_030868, glysoja_030871, glysoja_030905, glysoja_030911, glysoja_030914, glysoja_030925, glysoja_030926, glysoja_030937, glysoja_030945, glysoja_030946, glysoja_030947, glysoja_030969, glysoja_030986, glysoja_031032, glysoja_031034, glysoja_031036, glysoja_031037, glysoja_031041, glysoja_031044, glysoja_031061, glysoja_031072, glysoja_031079, glysoja_031080,
glysoja_031083, glysoja_031089, glysoja_031097, glysoja_031098, glysoja_031102, glysoja_031103, glysoja_031112, glysoja_031123, glysoja_031132, glysoja_031145, glysoja_031186, glysoja_031187, glysoja_031194, glysoja_031206, glysoja_031208, glysoja_031242, glysoja_031247, glysoja_031254, glysoja_031264, glysoja_031266, glysoja_031268, glysoja_031269, glysoja_031276, glysoja_031285, glysoja_031296,
glysoja_031305, glysoja_031311, glysoja_031314, glysoja_031323, glysoja_031328, glysoja_031343, glysoja_031344, glysoja_031355, glysoja_031370, glysoja_031391, glysoja_031394, glysoja_031395, glysoja_031398, glysoja_031404, glysoja_031408, glysoja_031420, glysoja_031432, glysoja_031437, glysoja_031444, glysoja_031445, glysoja_031456, glysoja_031459, glysoja_031461, glysoja_031487, glysoja_031507,
glysoja_031508, glysoja_031513, glysoja_031514, glysoja_031542, glysoja_031543, glysoja_031552, glysoja_031559, glysoja_031566, glysoja_031582, glysoja_031606, glysoja_031607, glysoja_031614, glysoja_031616, glysoja_031646, glysoja_031652, glysoja_031658, glysoja_031665, glysoja_031666, glysoja_031670, glysoja_031674, glysoja_031675, glysoja_031676, glysoja_031677, glysoja_031682, glysoja_031688,
glysoja_031689, glysoja_031697, glysoja_031708, glysoja_031712, glysoja_031728, glysoja_031730, glysoja_031740, glysoja_031759, glysoja_031766, glysoja_031768, glysoja_031781, glysoja_031787, glysoja_031790, glysoja_031797, glysoja_031802, glysoja_031808, glysoja_031810, glysoja_031813, glysoja_031815, glysoja_031831, glysoja_031837, glysoja_031849, glysoja_031858, glysoja_031863, glysoja_031864,
glysoja_031866, glysoja_031877, glysoja_031894, glysoja_031921, glysoja_031930, glysoja_031938, glysoja_031946, glysoja_031948, glysoja_031953, glysoja_031963, glysoja_031965, glysoja_031966, glysoja_031969, glysoja_031971, glysoja_031972, glysoja_031978, glysoja_031981, glysoja_031989, glysoja_032004, glysoja_032006, glysoja_032019, glysoja_032038, glysoja_032040, glysoja_032058, glysoja_032059,
glysoja_032060, glysoja_032067, glysoja_032077, glysoja_032097, glysoja_032104, glysoja_032110, glysoja_032125, glysoja_032128, glysoja_032158, glysoja_032178, glysoja_032179, glysoja_032182, glysoja_032186, glysoja_032188, glysoja_032201, glysoja_032204, glysoja_032206, glysoja_032222, glysoja_032236, glysoja_032248, glysoja_032256, glysoja_032272, glysoja_032293, glysoja_032294, glysoja_032302,
glysoja_032304, glysoja_032306, glysoja_032313, glysoja_032318, glysoja_032322, glysoja_032323, glysoja_032330, glysoja_032340, glysoja_032354, glysoja_032358, glysoja_032360, glysoja_032361, glysoja_032372, glysoja_032378, glysoja_032381, glysoja_032387, glysoja_032388, glysoja_032398, glysoja_032402, glysoja_032403, glysoja_032404, glysoja_032405, glysoja_032406, glysoja_032408, glysoja_032413,
glysoja_032423, glysoja_032426, glysoja_032431, glysoja_032434, glysoja_032435, glysoja_032452, glysoja_032453, glysoja_032455, glysoja_032456, glysoja_032462, glysoja_032466, glysoja_032479, glysoja_032481, glysoja_032488, glysoja_032498, glysoja_032501, glysoja_032507, glysoja_032511, glysoja_032514, glysoja_032528, glysoja_032531, glysoja_032538, glysoja_032544, glysoja_032545, glysoja_032547,
glysoja_032562, glysoja_032587, glysoja_032596, glysoja_032599, glysoja_032605, glysoja_032608, glysoja_032609, glysoja_032611, glysoja_032617, glysoja_032637, glysoja_032658, glysoja_032668, glysoja_032698, glysoja_032709, glysoja_032727, glysoja_032748, glysoja_032749, glysoja_032756, glysoja_032758, glysoja_032765, glysoja_032780, glysoja_032790, glysoja_032792, glysoja_032793, glysoja_032795,
glysoja_032800, glysoja_032806, glysoja_032825, glysoja_032837, glysoja_032839, glysoja_032848, glysoja_032861, glysoja_032862, glysoja_032863, glysoja_032864, glysoja_032888, glysoja_032892, glysoja_032893, glysoja_032897, glysoja_032913, glysoja_032921, glysoja_032934, glysoja_032936, glysoja_032946, glysoja_032951, glysoja_032952, glysoja_032958, glysoja_032961, glysoja_032963, glysoja_032978,
glysoja_032989, glysoja_032992, glysoja_032994, glysoja_033005, glysoja_033020, glysoja_033025, glysoja_033026, glysoja_033035, glysoja_033045, glysoja_033056, glysoja_033069, glysoja_033071, glysoja_033077, glysoja_033078, glysoja_033082, glysoja_033083, glysoja_033084, glysoja_033085, glysoja_033101, glysoja_033102, glysoja_033128, glysoja_033143, glysoja_033152, glysoja_033154, glysoja_033158,
glysoja_033165, glysoja_033174, glysoja_033176, glysoja_033180, glysoja_033181, glysoja_033184, glysoja_033188, glysoja_033193, glysoja_033206, glysoja_033217, glysoja_033220, glysoja_033223, glysoja_033227, glysoja_033231, glysoja_033254, glysoja_033255, glysoja_033268, glysoja_033273, glysoja_033291, glysoja_033303, glysoja_033313, glysoja_033318, glysoja_033319, glysoja_033322, glysoja_033327,
glysoja_033330, glysoja_033331, glysoja_033342, glysoja_033343, glysoja_033344, glysoja_033349, glysoja_033356, glysoja_033359, glysoja_033363, glysoja_033377, glysoja_033385, glysoja_033389, glysoja_033392, glysoja_033395, glysoja_033399, glysoja_033400, glysoja_033406, glysoja_033418, glysoja_033422, glysoja_033426, glysoja_033435, glysoja_033442, glysoja_033445, glysoja_033452, glysoja_033455,
glysoja_033473, glysoja_033479, glysoja_033482, glysoja_033487, glysoja_033520, glysoja_033521, glysoja_033523, glysoja_033524, glysoja_033544, glysoja_033564, glysoja_033573, glysoja_033585, glysoja_033586, glysoja_033592, glysoja_033595, glysoja_033602, glysoja_033608, glysoja_033611, glysoja_033625, glysoja_033642, glysoja_033644, glysoja_033655, glysoja_033657, glysoja_033663, glysoja_033680,
glysoja_033684, glysoja_033688, glysoja_033693, glysoja_033695, glysoja_033697, glysoja_033699, glysoja_033710, glysoja_033715, glysoja_033720, glysoja_033722, glysoja_033723, glysoja_033726, glysoja_033731, glysoja_033747, glysoja_033752, glysoja_033753, glysoja_033757, glysoja_033764, glysoja_033766, glysoja_033769, glysoja_033770, glysoja_033780, glysoja_033785, glysoja_033790, glysoja_033791,
glysoja_033797, glysoja_033800, glysoja_033804, glysoja_033813, glysoja_033816, glysoja_033827, glysoja_033829, glysoja_033848, glysoja_033869, glysoja_033877, glysoja_033884, glysoja_033891, glysoja_033893, glysoja_033894, glysoja_033902, glysoja_033911, glysoja_033942, glysoja_033955, glysoja_033960, glysoja_033962, glysoja_033969, glysoja_033974, glysoja_033976, glysoja_033985, glysoja_033987,
glysoja_033988, glysoja_033993, glysoja_033994, glysoja_034009, glysoja_034016, glysoja_034026, glysoja_034032, glysoja_034035, glysoja_034038, glysoja_034046, glysoja_034069, glysoja_034070, glysoja_034093, glysoja_034108, glysoja_034121, glysoja_034126, glysoja_034132, glysoja_034135, glysoja_034136, glysoja_034143, glysoja_034145, glysoja_034155, glysoja_034158, glysoja_034159, glysoja_034162,
glysoja_034167, glysoja_034186, glysoja_034188, glysoja_034191, glysoja_034192, glysoja_034194, glysoja_034199, glysoja_034220, glysoja_034232, glysoja_034236, glysoja_034243, glysoja_034250, glysoja_034257, glysoja_034261, glysoja_034267, glysoja_034271, glysoja_034275, glysoja_034289, glysoja_034290, glysoja_034304, glysoja_034306, glysoja_034307, glysoja_034321, glysoja_034323, glysoja_034329,
glysoja_034332, glysoja_034350, glysoja_034356, glysoja_034357, glysoja_034362, glysoja_034370, glysoja_034389, glysoja_034392, glysoja_034394, glysoja_034405, glysoja_034427, glysoja_034444, glysoja_034451, glysoja_034455, glysoja_034467, glysoja_034481, glysoja_034492, glysoja_034511, glysoja_034512, glysoja_034515, glysoja_034528, glysoja_034529, glysoja_034545, glysoja_034551, glysoja_034559,
glysoja_034562, glysoja_034564, glysoja_034569, glysoja_034571, glysoja_034572, glysoja_034577, glysoja_034578, glysoja_034579, glysoja_034583, glysoja_034597, glysoja_034599, glysoja_034601, glysoja_034604, glysoja_034607, glysoja_034614, glysoja_034620, glysoja_034631, glysoja_034637, glysoja_034638, glysoja_034651, glysoja_034652, glysoja_034654, glysoja_034677, glysoja_034679, glysoja_034723,
glysoja_034733, glysoja_034736, glysoja_034747, glysoja_034753, glysoja_034759, glysoja_034760, glysoja_034769, glysoja_034773, glysoja_034775, glysoja_034776, glysoja_034781, glysoja_034785, glysoja_034786, glysoja_034796, glysoja_034814, glysoja_034821, glysoja_034829, glysoja_034837, glysoja_034839, glysoja_034840, glysoja_034846, glysoja_034847, glysoja_034859, glysoja_034869, glysoja_034870,
glysoja_034872, glysoja_034879, glysoja_034909, glysoja_034910, glysoja_034920, glysoja_034926, glysoja_034933, glysoja_034936, glysoja_034962, glysoja_034967, glysoja_034990, glysoja_034993, glysoja_034995, glysoja_035002, glysoja_035015, glysoja_035036, glysoja_035037, glysoja_035041, glysoja_035047, glysoja_035050, glysoja_035051, glysoja_035053, glysoja_035055, glysoja_035059, glysoja_035072,
glysoja_035076, glysoja_035077, glysoja_035085, glysoja_035086, glysoja_035089, glysoja_035092, glysoja_035094, glysoja_035108, glysoja_035124, glysoja_035125, glysoja_035150, glysoja_035163, glysoja_035168, glysoja_035193, glysoja_035199, glysoja_035201, glysoja_035206, glysoja_035207, glysoja_035211, glysoja_035237, glysoja_035243, glysoja_035259, glysoja_035270, glysoja_035271, glysoja_035277,
glysoja_035284, glysoja_035292, glysoja_035296, glysoja_035303, glysoja_035321, glysoja_035324, glysoja_035340, glysoja_035354, glysoja_035366, glysoja_035373, glysoja_035388, glysoja_035394, glysoja_035400, glysoja_035414, glysoja_035422, glysoja_035423, glysoja_035428, glysoja_035439, glysoja_035459, glysoja_035471, glysoja_035488, glysoja_035494, glysoja_035500, glysoja_035503, glysoja_035504,
glysoja_035511, glysoja_035518, glysoja_035524, glysoja_035535, glysoja_035543, glysoja_035545, glysoja_035548, glysoja_035550, glysoja_035554, glysoja_035560, glysoja_035565, glysoja_035571, glysoja_035575, glysoja_035576, glysoja_035584, glysoja_035609, glysoja_035633, glysoja_035683, glysoja_035686, glysoja_035691, glysoja_035705, glysoja_035718, glysoja_035748, glysoja_035754, glysoja_035757,
glysoja_035762, glysoja_035770, glysoja_035772, glysoja_035792, glysoja_035798, glysoja_035815, glysoja_035825, glysoja_035828, glysoja_035830, glysoja_035841, glysoja_035846, glysoja_035855, glysoja_035860, glysoja_035871, glysoja_035885, glysoja_035896, glysoja_035907, glysoja_035926, glysoja_035929, glysoja_035932, glysoja_035969, glysoja_035972, glysoja_035980, glysoja_035982, glysoja_035986,
glysoja_035994, glysoja_035999, glysoja_036001, glysoja_036022, glysoja_036026, glysoja_036029, glysoja_036046, glysoja_036050, glysoja_036059, glysoja_036071, glysoja_036082, glysoja_036083, glysoja_036085, glysoja_036091, glysoja_036097, glysoja_036107, glysoja_036112, glysoja_036119, glysoja_036120, glysoja_036121, glysoja_036146, glysoja_036158, glysoja_036172, glysoja_036176, glysoja_036178,
glysoja_036180, glysoja_036182, glysoja_036184, glysoja_036185, glysoja_036189, glysoja_036193, glysoja_036200, glysoja_036206, glysoja_036208, glysoja_036220, glysoja_036221, glysoja_036223, glysoja_036232, glysoja_036234, glysoja_036238, glysoja_036249, glysoja_036255, glysoja_036256, glysoja_036266, glysoja_036268, glysoja_036282, glysoja_036283, glysoja_036302, glysoja_036310, glysoja_036321,
glysoja_036337, glysoja_036342, glysoja_036343, glysoja_036351, glysoja_036360, glysoja_036368, glysoja_036376, glysoja_036377, glysoja_036379, glysoja_036382, glysoja_036392, glysoja_036397, glysoja_036399, glysoja_036403, glysoja_036419, glysoja_036422, glysoja_036433, glysoja_036439, glysoja_036440, glysoja_036462, glysoja_036472, glysoja_036480, glysoja_036487, glysoja_036490, glysoja_036492,
glysoja_036494, glysoja_036499, glysoja_036501, glysoja_036508, glysoja_036519, glysoja_036539, glysoja_036544, glysoja_036572, glysoja_036575, glysoja_036592, glysoja_036594, glysoja_036600, glysoja_036606, glysoja_036607, glysoja_036609, glysoja_036611, glysoja_036615, glysoja_036617, glysoja_036626, glysoja_036635, glysoja_036640, glysoja_036648, glysoja_036654, glysoja_036664, glysoja_036675,
glysoja_036677, glysoja_036694, glysoja_036710, glysoja_036719, glysoja_036721, glysoja_036724, glysoja_036734, glysoja_036737, glysoja_036745, glysoja_036746, glysoja_036749, glysoja_036750, glysoja_036757, glysoja_036762, glysoja_036764, glysoja_036768, glysoja_036773, glysoja_036777, glysoja_036791, glysoja_036797, glysoja_036802, glysoja_036803, glysoja_036814, glysoja_036820, glysoja_036825,
glysoja_036827, glysoja_036834, glysoja_036847, glysoja_036852, glysoja_036868, glysoja_036872, glysoja_036874, glysoja_036875, glysoja_036906, glysoja_036914, glysoja_036915, glysoja_036920, glysoja_036933, glysoja_036942, glysoja_036943, glysoja_036952, glysoja_036964, glysoja_036970, glysoja_036978, glysoja_036991, glysoja_036992, glysoja_036995, glysoja_036996, glysoja_037000, glysoja_037019,
glysoja_037025, glysoja_037039, glysoja_037050, glysoja_037051, glysoja_037064, glysoja_037077, glysoja_037086, glysoja_037088, glysoja_037094, glysoja_037096, glysoja_037097, glysoja_037098, glysoja_037100, glysoja_037104, glysoja_037107, glysoja_037108, glysoja_037116, glysoja_037119, glysoja_037120, glysoja_037137, glysoja_037144, glysoja_037149, glysoja_037156, glysoja_037157, glysoja_037168,
glysoja_037188, glysoja_037202, glysoja_037227, glysoja_037230, glysoja_037236, glysoja_037237, glysoja_037238, glysoja_037260, glysoja_037272, glysoja_037273, glysoja_037274, glysoja_037282, glysoja_037286, glysoja_037292, glysoja_037294, glysoja_037295, glysoja_037305, glysoja_037309, glysoja_037313, glysoja_037319, glysoja_037323, glysoja_037339, glysoja_037348, glysoja_037355, glysoja_037370,
glysoja_037371, glysoja_037373, glysoja_037380, glysoja_037382, glysoja_037384, glysoja_037398, glysoja_037427, glysoja_037428, glysoja_037446, glysoja_037449, glysoja_037466, glysoja_037471, glysoja_037478, glysoja_037481, glysoja_037510, glysoja_037515, glysoja_037535, glysoja_037536, glysoja_037540, glysoja_037541, glysoja_037550, glysoja_037563, glysoja_037609, glysoja_037615, glysoja_037618

Regulon: glysoja_010662 targets
